Carbon fixation pathways in prokaryotes - Marinivivus vitaminiproducens
KEGG pathway mvp00720
Organism: Marinivivus vitaminiproducens (Prokaryotes > Bacteria > Alphaproteobacteria > Marinivivus)
The steps and any description are KEGG's general ones. This genome's genes are matched to them by orthology.
Only part of this genome's gene assignments is listed here.
Class: Metabolism > Energy metabolism

Carbon fixation is an important pathway for autotrophs living in various environments. Plants and cyanobacteria fix CO2 as organic compounds using solar energy mainly by the reductive pentose phosphate cycle (also called Calvin cycle, Calvin-Benson cycle, or Calvin-Benson-Bassham cycle). There are, at least, five additional carbon fixation pathways known to exist in autotrophic bacteria and archaea, which differ in reducing compounds, energy source, and oxygen sensitivity of enzymes. (i) The reductive citric acid cycle (Arnon-Buchanan cycle) is found in microaerophiles and anaerobes, such as green sulfur bacteria. In one complete turn of this cycle, four molecules of CO2 are fixed by the enzymes that are sensitive to oxygen, resulting in the production of one molecule of oxaloacetate, which is itself an intermediate of the cycle. (ii) The reductive acetyl-CoA pathway (Wood-Ljungdahl pathway) is found in strictly anaerobic bacteria and archaea (Proteobacteria, Planctomycetes, Spirochaetes, and Euryarchaeota), some of which are methane-forming. A bifunctional enzyme, carbon monoxide dehydrogenase/acetyl-CoA synthase, catalyzes the reactions from CO2 to CO and from CO2 to a methyl group, and then to generate acetyl-CoA. (iii) The 3-hydroxypropionate bicycle is found in some green non-sulphur bacteria of the family Chloroflexaceae. In one complete turn of this bicycle, three molecules of bicarbonate are converted into one molecule of pyruvate. In addition, this bicycle provides the secondary benefit of useful intermediates for biosynthesis: acetyl-CoA, glyoxylate, and succinyl-CoA. (iv) The hydroxypropionate-hydroxybutyrate cycle is found in aerobic Crenarchaeota, Acidianus, Metallosphaera, and Sulfolobales. Some of the intermediates and the carboxylation reactions are the same as in the 3-hydroxypropionate bicycle. One complete turn of this cycle generates two molecules of acetyl-CoA, one of which is reutilized in the the cycle and the other is removed for cell material biosynthesis. (v) The dicarboxylate-hydroxybutyrate cycle was named after its intermediates: succinate (a kind of dicarboxylate) and hydroxybutyrate. This cycle has been found only in Ignicoccus hospitals, a strictly anaerobic hyperthermophilic archaea. Recent genome study suggests that this cycle may exist in Desulfurococcales (to which Ignicoccus belongs) and Thermoproteales (a taxon close to the origin of archaea). The first half of the cycle, from acetyl-CoA to succinate-CoA, corresponds to the reductive citric acid cycle and the latter half of the cycle, from succinate-CoA to two molecules of acetyl-CoA, corresponds to the hydroxypropionate-hydroxybutyrate cycle.

Reactions:
- Fumarate <=> (S)-Malate. (S)-Malate <=> Fumarate + H2O (R01082, EC 4.2.1.2). Catalysed by fumarate hydratase, class II: fumC (P4R82_13440).
- Succinate => Succinyl-CoA. ATP + Succinate + CoA <=> ADP + Orthophosphate + Succinyl-CoA (R00405, EC 6.2.1.5). Catalysed by succinyl-CoA synthetase alpha subunit: sucD (P4R82_19595).
- Acetate => Acetyl-CoA. ATP + Acetate + CoA <=> AMP + Diphosphate + Acetyl-CoA (R00235, EC 6.2.1.1). Catalysed by acetyl-CoA synthetase: acs (P4R82_14415).
